NAD salvage pathway V (PNC V cycle)

Organism: Quercus lobata
Source: ValleyoakCyc enzyme list, placed on PMN pathways by enzyme name (computationally predicted pathway/genome database)

Reactions in order:
1. nicotinamide + H2O => ammonium + nicotinate (EC 3.5.1.19; NICOTINAMID-RXN)
   enzyme: nicotinamidase, encoded by QL04P012585, QL04P013580, QL04P029592, QL05P044270, QL06P035821, QL10P029608, QL11P021330, QL11P025287, QL03P005842, QL03P005872, QL03P005878, QL03P005900, QL03P006454, QL03P006470, QL03P006480, QL03P006495, QL03P017519, QL03P017736
   follows step 5
2. nicotinate + 5-phospho-α-D-ribose 1-diphosphate + ATP + H2O => β-nicotinate D-ribonucleotide + diphosphate + ADP + phosphate (EC 6.3.4.21; NICOTINATEPRIBOSYLTRANS-RXN)
   enzyme: nicotinate phosphoribosyltransferase, encoded by QL06P040980
3. β-nicotinate D-ribonucleotide + ATP + H+ => nicotinate adenine dinucleotide + diphosphate (EC 2.7.7.18; NICONUCADENYLYLTRAN-RXN)
   enzyme: nicotinate-mononucleotide adenylyltransferase, encoded by QL08P004070, QL08P004083
4. ATP + nicotinate adenine dinucleotide + L-glutamine + H2O => H+ + L-glutamate + AMP + diphosphate + NAD+ (EC 6.3.5.1; NAD-SYNTH-GLN-RXN)
   enzyme: NAD+ synthetase, glutamine dependent, encoded by QL02P029300
5. a [histone]-N6-acetyl-L-lysine + NAD+ + H2O => a [histone]-L-lysine + 2''-O-acetyl-ADP-ribose + nicotinamide (EC 2.3.1.286; RXN-15025)
   no enzyme is linked to this step in the database

Genes (22): QL04P012585, QL04P013580, QL04P029592, QL05P044270, NIC1, TOC64-III, QL11P021330, QL11P025287, QL03P005842, QL03P005872, QL03P005878, QL03P005900, QL03P006454, QL03P006470, QL03P006480, QL03P006495, QL03P017519, QL03P017736, QL06P040980, QL08P004070, QL08P004083, QL02P029300

Identifier: PWY3O-4107
Synonyms: Preiss-Handler pathway
Pathway class: NAD Biosynthesis
Linked pathways: β-nicotinate D-ribonucleotide -> NAD de novo biosynthesis II (from tryptophan) -> nicotinate riboside salvage pathway I; nicotinamide -> nicotinamide riboside salvage pathway II; NAD+ -> NAD salvage pathway IV (from nicotinamide riboside)
Evidence in the reference record: computational
References: PMID 11884393

Summary (from the reference record of this pathway):
Nicotinamide adenine dinucleotide (NAD) is an essential cofactor for cellular redox reactions and energy metabolism. NAD also has been shown to be an important substrate in a variety of biological processes, including transcriptional regulation, DNA repair, calcium-dependent signaling pathways, calorie-restriction-mediated life-span extension and age-associated diseases [PMID 12736687, 12648681]. NAD appears to affect these processes by regulating the Sir2p family of NAD-dependent deacetylases (Sirtuins) [PMID 12648681]. 

There are a number of pathways for NAD biosynthesis. In yeast and most other organisms, the two major pathways are de novo synthesis of NAD (the de novo pathway) and regeneration of NAD from its nicotinamide degradation products (the NAD salvage pathway) [PMID 12972620, 12648681]. NAD is synthesized de novo from tryptophan via kynurenine [PMID 12972620]. In this pathway tryptophan is converted to nicotinic acid mononucleotide (NAMN) in 6 enzymatic steps (catalyzed by Bna1-2p, and Bna4-7p) and one non-enzymatic step [PMID 12972620]. At NAMN the de novo pathway converges with the NAD salvage pathway and the last two steps to NAD are shared [PMID 12972620, 12648681]. In the yeast NAD salvage pathway, the vitamin precursors nicotinamide and nicotinic acid are converted to NAMN, the point of convergence with the de novo pathway [PMID 12648681]. The steps from nicotinic acid to NAD were elucidated by Preiss and Handler and are sometimes referred to as the Preiss-Handler pathway [PMID 13416279, 13563526]. Yeast can also import extracellular nicotinic acid into the cell by the permease Tna1p and then convert it into NAD via the Preiss-Handler pathway [PMID 12648681].

There are four additional pathways for synthesizing NAD in yeast: two salvage pathways from the vitamin precursor nicotinamide riboside (NR) and two salvage pathways from nicotinic acid riboside (NaR) [PMID 15137942, 17482543, 17914902]. Three of these salvage pathways converge first with the NAD salvage pathway and then with the de novo pathway, while the fourth, the NR salvage pathway I, is independent of both of these pathways. In the NR salvage pathway I, NR is phosphorylated to nicotinamide mononucleotide by the kinase Nrk1p, and then adenylated to NAD by Nma1p or Nma2p [PMID 15137942]. Bacteria such as Haemophilus influenza that lack the enzymes of the de novo and Preiss-Handler pathway can synthesize NAD from NR and nicotinamide mononucleotide as well [PMID 15137942]. Humans also appear to have this NR salvage pathway [PMID 15137942]. Yeast have a second NR salvage pathway (NR salvage pathway II) that is independent of Nrk1p; in NR salvage pathway II NR is split into a ribosyl product and nicotinamide, which is subsequently converted to NAD via enzymes of the NAD salvage pathway and de novo pathway [PMID 17482543]. The initial steps in the two NaR salvage pathways are similar to those of the NR salvage pathways and are catalyzed by the same enzymes; Nrk1p catalyzes the first step in the NR and NaR salvage pathways I and Urh1p and Pnp1p catalyze the first steps of the NR and NaR salvage pathways II [PMID 17914902].
